Organism: Thermomonospora curvata DSM 43183. Proteins placed by automatic annotation (unreviewed entries).

Sub-pathway: 2-amino-4-hydroxy-6-hydroxymethyl-7,8-dihydropteridine diphosphate from 7,8-dihydroneopterin triphosphate
Step 3 of 4: dihydroneopterin aldolase (EC 4.1.2.25). Genes: Tcur_4501 (D1A543)
  7,8-dihydroneopterin = 6-hydroxymethyl-7,8-dihydropterin + glycolaldehyde [RHEA:10540]
Step 4 of 4: 2-amino-4-hydroxy-6-hydroxymethyldihydropteridine diphosphokinase (EC 2.7.6.3). Genes: Tcur_4500 (D1A542)
  6-hydroxymethyl-7,8-dihydropterin + ATP = (7,8-dihydropterin-6-yl)methyl diphosphate + AMP + H(+) [RHEA:11412]

Not placed at a step:
Other members. Genes: Tcur_2621 (D1A506)

Pathway: tetrahydrofolate biosynthesis (cofactor biosynthesis) in Thermomonospora curvata DSM 43183.
